Organism: Mus musculus (translated from human by orthology)
Evidence: text mining, prediction, high-throughput screens or automatic expansion of pathway diagrams; not curated as such by hand

Text-mined or predicted regulation:
Transcription factors without a cited paper, each regulates transcription of [this gene product]: Ascl1 [ReMap, DoRothEA confidence D]; Cebpa, Ctcf, E2f1, Egr1, Hnf4a, Tfap2c [PAZAR, DoRothEA confidence D]

Target: Msantd1
Identifier: Q8BIL2
Protein name: Myb/SANT-like DNA-binding domain-containing protein 1